Pathway: Glycolysis / Gluconeogenesis - Parageobacillus toebii NBRC 107807
KEGG pathway ptb00010
Organism: Parageobacillus toebii NBRC 107807 (Prokaryotes > Bacteria > Bacilli > Parageobacillus)
Derived from the reference map by orthology, which does not show that the pathway is active here.
Class: Metabolism > Carbohydrate metabolism

Glycolysis is the process of converting glucose into pyruvate and generating small amounts of ATP (energy) and NADH (reducing power). It is a central pathway that produces important precursor metabolites: six-carbon compounds of glucose-6P and fructose-6P and three-carbon compounds of glycerone-P, glyceraldehyde-3P, glycerate-3P, phosphoenolpyruvate, and pyruvate. Acetyl-CoA, another important precursor metabolite, is produced by oxidative decarboxylation of pyruvate. When the enzyme genes of this pathway are examined in completely sequenced genomes, the reaction steps of three-carbon compounds from glycerone-P to pyruvate form a conserved core module, which is found in almost all organisms and which sometimes contains operon structures in bacterial genomes. Gluconeogenesis is a synthesis pathway of glucose from noncarbohydrate precursors. It is essentially a reversal of glycolysis with minor variations of alternative paths.

Glycolysis (Embden-Meyerhof pathway), glucose => pyruvate (module M00001, complete in this genome):
(1) alpha-D-Glucose => alpha-D-Glucose 6-phosphate. ATP + alpha-D-Glucose <=> ADP + alpha-D-Glucose 6-phosphate (R01786, EC 2.7.1.2). Catalysed by glucokinase: DER53_16680.
(2) alpha-D-Glucose 6-phosphate <=> D-Fructose 6-phosphate (R13199, EC 5.3.1.9). Catalysed by glucose-6-phosphate isomerase: DER53_02065, DER53_08075.
(3) D-Fructose 6-phosphate => D-Fructose 1,6-bisphosphate. ATP + D-Fructose 6-phosphate <=> ADP + D-Fructose 1,6-bisphosphate (R00756, EC 2.7.1.11). Catalysed by 6-phosphofructokinase 1: pfkA (DER53_01265).
(4) D-Fructose 1,6-bisphosphate <=> Glycerone phosphate + D-Glyceraldehyde 3-phosphate (R01068, EC 4.1.2.13). Catalysed by fructose-bisphosphate aldolase, class II: DER53_04185, fba (DER53_15230).
(5) Glycerone phosphate <=> D-Glyceraldehyde 3-phosphate. D-Glyceraldehyde 3-phosphate <=> Glycerone phosphate (R01015, EC 5.3.1.1). Catalysed by triosephosphate isomerase (TIM): DER53_02775.
(6) D-Glyceraldehyde 3-phosphate <=> 3-Phospho-D-glyceroyl phosphate. D-Glyceraldehyde 3-phosphate + Orthophosphate + NAD+ <=> 3-Phospho-D-glyceroyl phosphate + NADH + H+ (R01061, EC 1.2.1.12, 1.2.1.59). Catalysed by glyceraldehyde 3-phosphate dehydrogenase (phosphorylating): gap (DER53_02785); glyceraldehyde-3-phosphate dehydrogenase (NAD(P)+) (phosphorylating): DER53_01190. Alternatively: D-Glyceraldehyde 3-phosphate + Orthophosphate + NADP+ <=> 3-Phospho-D-glyceroyl phosphate + NADPH + H+ (R01063, EC 1.2.1.59). Catalysed by glyceraldehyde-3-phosphate dehydrogenase (NAD(P)+) (phosphorylating): DER53_01190.
(7) 3-Phospho-D-glyceroyl phosphate <=> 3-Phospho-D-glycerate. ATP + 3-Phospho-D-glycerate <=> ADP + 3-Phospho-D-glyceroyl phosphate (R01512, EC 2.7.2.3). Catalysed by phosphoglycerate kinase: DER53_02780.
(8) 3-Phospho-D-glycerate <=> 2-Phospho-D-glycerate. 2-Phospho-D-glycerate <=> 3-Phospho-D-glycerate (R01518, EC 5.4.2.12). Catalysed by 2,3-bisphosphoglycerate-independent phosphoglycerate mutase: DER53_02770.
(9) 2-Phospho-D-glycerate <=> Phosphoenolpyruvate. 2-Phospho-D-glycerate <=> Phosphoenolpyruvate + H2O (R00658, EC 4.2.1.11). Catalysed by enolase 1/2/3: eno (DER53_02765).
(10) Phosphoenolpyruvate => Pyruvate. ATP + Pyruvate <=> ADP + Phosphoenolpyruvate (R00200, EC 2.7.1.40). Catalysed by pyruvate kinase: pyk (DER53_01260).

Gluconeogenesis, oxaloacetate => fructose-6P (module M00003, complete in this genome):
(1) Oxaloacetate => Phosphoenolpyruvate. ATP + Oxaloacetate <=> ADP + Phosphoenolpyruvate + CO2 (R00341, EC 4.1.1.49). Catalysed by phosphoenolpyruvate carboxykinase (ATP): pckA (DER53_01690).
(2) Phosphoenolpyruvate <=> 2-Phospho-D-glycerate. Reaction R00658 (eno), as in step 9 of module M00001.
(3) 2-Phospho-D-glycerate <=> 3-Phospho-D-glycerate. Reaction R01518 (DER53_02770), as in step 8 of module M00001.
(4) 3-Phospho-D-glycerate <=> 3-Phospho-D-glyceroyl phosphate. Reaction R01512 (DER53_02780), as in step 7 of module M00001.
(5) 3-Phospho-D-glyceroyl phosphate <=> D-Glyceraldehyde 3-phosphate. Reaction R01061 (gap, DER53_01190), as in step 6 of module M00001. Alternatively: Reaction R01063 (DER53_01190), as in step 6 of module M00001.
(6) D-Glyceraldehyde 3-phosphate <=> Glycerone phosphate. Reaction R01015 (DER53_02775), as in step 5 of module M00001.
(7) Glycerone phosphate + D-Glyceraldehyde 3-phosphate <=> D-Fructose 1,6-bisphosphate. Reaction R01068 (DER53_04185, fba), as in step 4 of module M00001.
(8) D-Fructose 1,6-bisphosphate => D-Fructose 6-phosphate. D-Fructose 1,6-bisphosphate + H2O <=> D-Fructose 6-phosphate + Orthophosphate (R00762, EC 3.1.3.11). Catalysed by fructose-1,6-bisphosphatase II: glpX (DER53_04170).

Pyruvate oxidation, pyruvate => acetyl-CoA (module M00307, complete in this genome):
(1) Pyruvate + Thiamin diphosphate => 2-(alpha-Hydroxyethyl)thiamine diphosphate. Pyruvate + Thiamin diphosphate <=> 2-(alpha-Hydroxyethyl)thiamine diphosphate + CO2 (R00014, EC 1.2.4.1). Catalysed by pyruvate dehydrogenase E1 component subunit alpha: pdhA (DER53_03680), pdhA (DER53_09340); pyruvate dehydrogenase E1 component subunit beta: DER53_03675, pdhB (DER53_09345).
(2) 2-(alpha-Hydroxyethyl)thiamine diphosphate + Enzyme N6-(lipoyl)lysine <=> [Dihydrolipoyllysine-residue acetyltransferase] S-acetyldihydrolipoyllysine + Thiamin diphosphate (R03270, EC 1.2.4.1). Catalysed by pyruvate dehydrogenase E1 component subunit alpha: pdhA; pyruvate dehydrogenase E1 component subunit beta: DER53_03675, pdhB.
(3) [Dihydrolipoyllysine-residue acetyltransferase] S-acetyldihydrolipoyllysine <=> Acetyl-CoA + Enzyme N6-(dihydrolipoyl)lysine. Acetyl-CoA + Enzyme N6-(dihydrolipoyl)lysine <=> CoA + [Dihydrolipoyllysine-residue acetyltransferase] S-acetyldihydrolipoyllysine (R02569, EC 2.3.1.12). Catalysed by pyruvate dehydrogenase E2 component (dihydrolipoyllysine-residue acetyltransferase): DER53_03685, DER53_09350, DER53_11280.
* Alternative to steps 1-3: Pyruvate => Acetyl-CoA. Pyruvate + CoA + NAD+ <=> Acetyl-CoA + CO2 + NADH + H+ (R00209, EC 1.2.1.104). Catalysed by pyruvate dehydrogenase E1 component subunit alpha: pdhA; pyruvate dehydrogenase E1 component subunit beta: DER53_03675, pdhB; dihydrolipoyl dehydrogenase: lpdA (DER53_09355), lpdA (DER53_14710), lpdA (DER53_16325); pyruvate dehydrogenase E2 component (dihydrolipoyllysine-residue acetyltransferase): DER53_03685, DER53_09350, DER53_11280. Alternatively: 2 Reduced ferredoxin + Acetyl-CoA + CO2 + 2 H+ <=> 2 Oxidized ferredoxin + Pyruvate + CoA (R01196, EC 1.2.7.11). Catalysed by 2-oxoglutarate/2-oxoacid ferredoxin oxidoreductase subunit alpha: DER53_10530; 2-oxoglutarate/2-oxoacid ferredoxin oxidoreductase subunit beta: DER53_10535.
(4) Enzyme N6-(dihydrolipoyl)lysine <=> Enzyme N6-(lipoyl)lysine. Enzyme N6-(dihydrolipoyl)lysine + NAD+ <=> Enzyme N6-(lipoyl)lysine + NADH + H+ (R07618, EC 1.8.1.4). Catalysed by dihydrolipoyl dehydrogenase: lpdA.

Further reactions:
* beta-D-Glucose => beta-D-Glucose 6-phosphate. ATP + beta-D-Glucose <=> ADP + beta-D-Glucose 6-phosphate (R01600, EC 2.7.1.2). Catalysed by glucokinase: DER53_16680.
* alpha-D-Glucose 6-phosphate <=> beta-D-Glucose 6-phosphate (R02739, EC 5.3.1.9). Catalysed by glucose-6-phosphate isomerase: DER53_02065, DER53_08075.
* alpha-D-Glucose 6-phosphate <=> beta-D-Fructose 6-phosphate (R02740, EC 5.3.1.9). Catalysed by glucose-6-phosphate isomerase: DER53_02065, DER53_08075.
* Acetate => Acetyl-CoA. ATP + Acetate + CoA <=> AMP + Diphosphate + Acetyl-CoA (R00235, EC 6.2.1.1). Catalysed by acetyl-CoA synthetase: DER53_01360, DER53_01410, acsA (DER53_01465).
* Acetaldehyde <=> Acetate. Acetaldehyde + NAD+ + H2O <=> Acetate + NADH + H+ (R00710, EC 1.2.1.3). Catalysed by aldehyde dehydrogenase (NAD+): DER53_08695, DER53_12550, DER53_14315, DER53_14785.
* Acetaldehyde <=> Acetate. Acetaldehyde + NADP+ + H2O <=> Acetate + NADPH + H+ (R00711, EC 1.2.1.-). Catalysed by aldehyde dehydrogenase: DER53_03610.
* (S)-Lactate <=> Pyruvate. (S)-Lactate + NAD+ <=> Pyruvate + NADH + H+ (R00703, EC 1.1.1.27). Catalysed by L-lactate dehydrogenase: DER53_07020.
* Ethanol <=> Acetaldehyde. Ethanol + NAD+ <=> Acetaldehyde + NADH + H+ (R00754, EC 1.1.1.1). Catalysed by alcohol dehydrogenase, propanol-preferring: adhP (DER53_04130), adhP (DER53_08145).
* D-Glucose 1-phosphate <=> alpha-D-Glucose 6-phosphate (R00959, EC 5.4.2.2). Catalysed by phosphoglucomutase: DER53_07325; phosphomannomutase / phosphoglucomutase: DER53_06450.
* D-Glucose => alpha-D-Glucose 6-phosphate. Protein N(pi)-phospho-L-histidine + D-Glucose <=> Protein histidine + alpha-D-Glucose 6-phosphate (R02738, EC 2.7.1.199). Catalysed by sugar PTS system EIIA component: DER53_04385; glucose PTS system EIICBA or EIICB component: DER53_09120.
* Salicin => Salicin 6-phosphate. Protein N(pi)-phospho-L-histidine + Salicin <=> Protein histidine + Salicin 6-phosphate (R04394, EC 2.7.1.-). Catalysed by sugar PTS system EIIA component: DER53_04385.
* Arbutin => Arbutin 6-phosphate. Protein N(pi)-phospho-L-histidine + Arbutin <=> Protein histidine + Arbutin 6-phosphate (R05132, EC 2.7.1.-). Catalysed by sugar PTS system EIIA component: DER53_04385.

Modules complete in this genome:
* Glycolysis, core module involving three-carbon compounds (M00002)
* Gluconeogenesis, oxaloacetate => fructose-6P (M00003)
* Glycolysis (Embden-Meyerhof pathway), glucose => pyruvate (M00001)
* Pyruvate oxidation, pyruvate => acetyl-CoA (M00307)
